DUMP biosynthesis in Paenibacillus flagellatus

Class: Pyrimidine metabolism. Proteins placed by automatic annotation (unreviewed entries).

Sub-pathway: dUMP from dCTP (dUTP route)
Step 2 of 2: dUTP diphosphatase (EC 3.6.1.23). Genes: dut (DLM86_29710, A0A2V5JVC6)
  dUTP + H2O = dUMP + diphosphate + H(+) [RHEA:10248]
